Organism: Vitis vinifera
Source: GrapeCyc enzyme list, placed on PMN pathways by enzyme name (computationally predicted pathway/genome database)

Reaction steps:
1. ATP + L-methionine + H2O => S-adenosyl-L-methionine + phosphate + diphosphate (EC 2.5.1.6)
   enzyme: methionine adenosyltransferase, encoded by Vitvi07g02247, Vitvi03g01776, Vitvi08g04037, Vitvi08g04041, Vitvi08g04349, Vitvi14g02444, Vitvi19g01463, Vitvi14g04477, Vitvi05g00242, Vitvi05g04563, Vitvi06g01325
2. S-adenosyl-L-methionine => 3 H+ + L-nicotianamine + 3 S-methyl-5'-thioadenosine (EC 2.5.1.43)
   enzyme: nicotianamine synthase, encoded by Vitvi14g02474, Vitvi11g01261
3. L-nicotianamine + 2-oxoglutarate <=> L-glutamate + 3''-deamino-3''-oxonicotianamine (EC 2.6.1.80)
   enzyme: nicotianamine transferase, encoded by Vitvi18g04413, Vitvi18g04779, Vitvi05g04367, Vitvi12g00335
4. 3''-deamino-3''-oxonicotianamine + NAD(P)H + H+ => 2'-deoxymugineate + NAD(P)+ (EC 1.1.1.285)
   no enzyme is linked to this step in the database

Genes (17): Vitvi07g02247, Vitvi03g01776, Vitvi08g04037, Vitvi08g04041, Vitvi08g04349, Vitvi14g02444, Vitvi19g01463, Vitvi14g04477, Vitvi05g00242, Vitvi05g04563, Vitvi06g01325, Vitvi14g02474, Vitvi11g01261, Vitvi18g04413, Vitvi18g04779, Vitvi05g04367, Vitvi12g00335

The pathway described above is: 2'-deoxymugineic acid phytosiderophore biosynthesis

Identifier: PWY-5912
Synonyms: DMA biosynthesis; Fe acquisition; iron acquisition; strategy II Fe-acquisition
Pathway class: Siderophore and Metallophore Biosynthesis
Linked pathways: 2'-deoxymugineate -> iron reduction and absorption -> Fe(III)-phytosiderophore transport -> hydroxylated mugineic acid phytosiderophore biosynthesis
Expected taxonomic range: Poaceae
Expected taxonomic range: Poaceae
References: PMID 16926158, 18034312, 15781441, 17951455, 11346963

Summary (from the reference record of this pathway):
Higher plants display different mechanisms of iron absorption the dicots and non-grass monocots extrude both protons and reducing substances from the roots and increase ferric reductases activity in the root plasma membrane in response to Fe deficiency referred to as Strategy I or iron reduction and absorption. The graminaceous monocots or Strategy II plants solubilize Fe by secreting phytosiderophores or mugineate's as seen in Fe(III)-phytosiderophore transport. The uptake is said to be facilitated by a putative transporter for the phytosiderophore-ferric Fe(III)-PS complex without a reduction process. The secreted mugineate's solubilize Fe3+ in the rhizosphere and is reabsorbed as Fe(III)-MA complex into the root plasma membrane [PMID 15781441]. Among the grasses rice is the least efficient in Fe uptake and is prone to Fe deficiency. A mutant isolated with a defective nicotianamine transferase 1 NAAT enzyme exhibited higher Fe accumulation, it is shown that the interruption of MA biosynthesis increases the plant's potential to trigger latent Fe-accumulation systems in rice [PMID 17951455]. NAS and NAATactivities have to increase for a corresponding increase in the secretion of MA's in Fe-deficient plants. Metabolic engineering of these enzymes in Fe-deficient crops is a desired goal in agricultural biotechnology. Hordeum vulgare is resistant to Fe deficiency and most of the genes and corresponding enzymes of mugineate biosynthetic pathway have been isolated and characterized [PMID 11346963]. All these enzymes are expressed in roots of Fe-deficient plants.
